Tyrosine metabolism in Alkalibacterium subtropicum DSM 23664
Subsystem of EMBL GEMs Alkalibacterium subtropicum DSM 23664, a genome-scale metabolic model of Alkalibacterium subtropicum DSM 23664. It holds 3 reactions and 1 gene.
The model file names no subsystems; reactions are grouped by the subsystem or pathway that their identifiers have in BiGG, VMH, KEGG or MetaCyc, so a group may be only a fragment of its pathway.

1. 4 carboxy 2 hydroxymuconate 6 semialdehyde dehydrogenase, EC 1.2.1.60
   H2O + NAD+ + 2-Hydroxy-5-carboxymethylmuconate-Semialdehyde -> 2 H+ + NADH + 5-Carboxymethyl-2-hydroxymuconate  (cytosol)

2. 2-hydroxyhepta-2,4-diene-1,7-dioate isomerase
   2-Hydroxyhepta-2-4-dienedioate <-> 2-Oxohept-3-ene-1,7-dioate  (cytosol)
   Genes: WP_091529819.1

3. 2-oxo-hept-3-ene-1,7-dioate hydratase, EC 4.2.1.-
   H2O + 2-Oxohept-3-ene-1,7-dioate -> 2,4-Dihydroxyhept-2-enedioate  (cytosol)